MapMan bin: Vesicle trafficking > exocytic trafficking > secretory vesicle trafficking
Species: Lolium perenne
Database: MapMan bin assignment (PLAZA 5.0)
Identifier: 22.5.3
Parent bin: Vesicle trafficking > exocytic trafficking
Child terms with annotated genes: Vesicle trafficking > exocytic trafficking > secretory vesicle trafficking > membrane trafficking factor (GFS9) (1); Vesicle trafficking > exocytic trafficking > secretory vesicle trafficking > ECHIDNA-YIP trafficking complex (5)

Vesicle trafficking > exocytic trafficking > secretory vesicle trafficking > membrane trafficking factor (GFS9) (1):
- V3.Lp_chr2_0G13926

Vesicle trafficking > exocytic trafficking > secretory vesicle trafficking > ECHIDNA-YIP trafficking complex (5):
- V3.Lp_chr3_0G20466
- V3.Lp_chr1_0G4310
- V3.Lp_chr3_0G11502
- V3.Lp_chr3_0G13012
- V3.Lp_chr1_0G16252
